Cell wall biosynthesis in Enterococcus faecalis ERR1203931
Subsystem of AGORA2 Enterococcus faecalis ERR1203931, a genome-scale metabolic model of Enterococcus faecalis ERR1203931, version 2.01. It holds 57 reactions and 29 genes.

- N-Acetyl-beta-D-mannosaminyl-1,4-N-acetyl-D- glucosaminyldiphosphoundecaprenol + 45 CDPglycerol <-> 45 CMP + 45 H+ + Prenol-45n teichoic acid in the cytosol. CDP-glycerol polyglycerophosphate glycerophosphotransferase, encoded by ERR1203931.contigs.RAST.CDS.1226 and unknown gene. MetaNetX MNXR28650.
- 45 D-alanine + 45 ATP + Prenol-45n teichoic acid -> 45 AMP + 45 H2O + 45 Diphosphate + Prenol-45n teichoic acid-alanine substituted in the cytosol. D-alanine-polyphosphoribitol ligase, encoded by ERR1203931.contigs.RAST.CDS.2541 and ERR1203931.contigs.RAST.CDS.2538 and ERR1203931.contigs.RAST.CDS.2540 and ERR1203931.contigs.RAST.CDS.2539. MetaNetX MNXR28649.
- Peptidoglycan polymer (n-1 subunits) + Prenol-45n teichoic acid-alanine substituted <-> glycerol teichoic acid (n=45), linked, D-ala substituted + Undecaprenyl phosphate in the cytosol. Teichoic acid D-alanine substituted export, encoded by ERR1203931.contigs.RAST.CDS.2157 and ERR1203931.contigs.RAST.CDS.2158. MetaNetX MNXR28654.
- UDP-N-acetyl-alpha-D-glucosamine(2-) + Undecaprenyl phosphate -> UMP + Undecaprenyl diphospho N-acetyl-glucosamine in the cytosol. UDP-N-acetylglucosamine:undecaprenylphosphate N-acetylglucosamine -1-phosphate transferase (EC 2.7.8.33), encoded by ERR1203931.contigs.RAST.CDS.2169. MetaNetX MNXR81467.
- H2O + 30 UDP-N-acetyl-D-galactosamine(2-) + 30 UDPglucose <-> minor teichoic acid (acetylgalactosamine glucose phosphate, n=30) + 30 UDP + 30 UMP in the cytosol. Minor teichoic acid synthesis (n=30), no gene assigned. MetaNetX MNXR84311.
- UDP-N-acetylmuramoyl-L-alanyl-gamma-D-glutamyl-L-lysyl-D-alanyl-D-alanine + Undecaprenyl phosphate -> Undecaprenyl-diphospho-N-acetylmuramoyl-L-alanyl-gamma-D-glutamyl-L-lysyl-D-alanyl-D-alanine + UMP in the cytosol. phospho-N-acetylmuramoyl-pentapeptide-transferase (gamma-glutamate) (EC 2.7.8.13), encoded by ERR1203931.contigs.RAST.CDS.827. MetaNetX MNXR55822.
- Undecaprenyl-diphospho-N-acetylmuramoyl-L-alanyl-gamma-D-glutamyl-L-lysyl-D-alanyl-D-alanine + UDP-N-acetyl-alpha-D-glucosamine(2-) -> H+ + Undecaprenyl-diphospho-N-acetylmuramoyl-(N-acetylglucosamine)-L-alanyl-gamma-D-glutamyl-L-lysyl-D-alanyl-D-alanine + UDP in the cytosol. UDP-N-acetylglucosamine-N-acetylmuramyl-(pentapeptide)pyrophosphoryl-undecaprenol N-acetylglucosamine transferase (EC 2.4.1.227), encoded by ERR1203931.contigs.RAST.CDS.829. MetaNetX MNXR55984.
- ATP + Ammonium + Undecaprenyl-diphospho-N-acetylmuramoyl-(N-acetylglucosamine)-L-alanyl-gamma-D-glutamyl-L-lysyl-D-alanyl-D-alanine -> ADP + H+ + phosphate + Undecaprenyl-diphospho-N-acetylmuramoyl-(N-acetylglucosamine)-L-alanyl-D-isoglutaminyl-L-lysyl-D-alanyl-D-alanine in the cytosol. glutamine synthetase (uaaGgla) (EC 6.3.1.2), encoded by ERR1203931.contigs.RAST.CDS.1214. MetaNetX MNXR83020.
- Undecaprenyl phosphate + UDP-N-acetylmuramoyl-L-alanyl-D-glutamyl-meso-2,6-diaminopimeloyl-D-alanyl-D-alanine -> Undecaprenyl-diphospho-N-acetylmuramoyl-L-alanyl-D-glutamyl-meso-2,6-diaminopimeloyl-D-alanyl-D-alanine + UMP in the cytosol. phospho-N-acetylmuramoyl-pentapeptide-transferase (meso-2,6-diaminopimelate) (EC 2.7.8.13), encoded by ERR1203931.contigs.RAST.CDS.827. MetaNetX MNXR4101.
- UDP-N-acetyl-alpha-D-glucosamine(2-) + Undecaprenyl-diphospho-N-acetylmuramoyl-L-alanyl-D-glutamyl-meso-2,6-diaminopimeloyl-D-alanyl-D-alanine -> H+ + Undecaprenyl-diphospho-N-acetylmuramoyl-(N-acetylglucosamine)-L-ala-D-glu-meso-2,6-diaminopimeloyl-D-ala-D-ala + UDP in the cytosol. UDP-N-acetylglucosamine-N-acetylmuramyl-(pentapeptide)pyrophosphoryl-undecaprenol N-acetylglucosamine transferase (EC 2.4.1.227), encoded by ERR1203931.contigs.RAST.CDS.829. MetaNetX MNXR55985.
- ATP + Ammonium + Undecaprenyl-diphospho-N-acetylmuramoyl-(N-acetylglucosamine)-L-ala-D-glu-meso-2,6-diaminopimeloyl-D-ala-D-ala -> ADP + H+ + phosphate + Undecaprenyl-diphospho-N-acetylmuramoyl-(N-acetylglucosamine)-L-alanyl-D-glutaminyl-meso-2,6-diaminopimeloyl-D-alanyl-D-alanine in the cytosol. glutamine synthetase (uaagmda) (EC 6.3.1.2), encoded by ERR1203931.contigs.RAST.CDS.1214. MetaNetX MNXR83021.
- Peptidoglycan polymer (n-1 subunits) + H+ + Undecaprenyl-diphospho-N-acetylmuramoyl-(N-acetylglucosamine)-L-ala-D-glu-meso-2,6-diaminopimeloyl-D-ala-D-ala -> Peptidoglycan polymer (n subunits) + CO2 + Undecaprenyl diphosphate in the cytosol. Peptidoglycan subunit synthesis, encoded by ERR1203931.contigs.RAST.CDS.1539 or ERR1203931.contigs.RAST.CDS.2844 or ERR1203931.contigs.RAST.CDS.1281. MetaNetX MNXR67415.
- H2O + Undecaprenyl diphosphate -> H+ + phosphate + Undecaprenyl phosphate in the cytosol. undecaprenyl-diphosphatase (EC 3.6.1.27), encoded by ERR1203931.contigs.RAST.CDS.16 or ERR1203931.contigs.RAST.CDS.2297. MetaNetX MNXR55989.
- Peptidoglycan polymer (n-1 subunits) + Prenol-45n teichoic acid-glucose substituted <-> glycerol teichoic acid (n=45), linked, glucose substituted + Undecaprenyl phosphate in the cytosol. Teichoic acid glucose substituted export, encoded by ERR1203931.contigs.RAST.CDS.2157 and ERR1203931.contigs.RAST.CDS.2158. MetaNetX MNXR28653.
- Peptidoglycan polymer (n-1 subunits) + Prenol-45n teichoic acid <-> glycerol teichoic acid (n=45), linked, unsubstituted + Undecaprenyl phosphate in the cytosol. Teichoic acid unsubstituted export, encoded by ERR1203931.contigs.RAST.CDS.2158 and ERR1203931.contigs.RAST.CDS.2157. MetaNetX MNXR28652.
- Prenol-45n teichoic acid + 45 UDPglucose <-> 45 H+ + Prenol-45n teichoic acid-glucose substituted + 45 UDP in the cytosol. Polyglycerol-phosphate alpha-glucosyltransferase, no gene assigned. MetaNetX MNXR80491.
- Ethanolamine -> Acetaldehyde + Ammonium in the cytosol. Ethanolamine ammonia-lyase (EC 4.3.1.7), encoded by ERR1203931.contigs.RAST.CDS.2948 or ERR1203931.contigs.RAST.CDS.2949. Rhea 15316; KEGG R00749; MetaNetX MNXR97968.
- Acetyl-CoA + D-Glucosamine 1-phosphate -> N-Acetyl-D-glucosamine 1-phosphate + CoA + H+ in the cytosol. glucosamine-1-phosphate N-acetyltransferase (EC 2.3.1.157), encoded by ERR1203931.contigs.RAST.CDS.1716 and ERR1203931.contigs.RAST.CDS.1716. MetaNetX MNXR2417.
- ATP + Ammonium + Undecaprenyl-diphospho-N-acetylmuramoyl-(N-acetylglucosamine)-L-alanyl-D-glutamyl-L-lysyl-D-alanyl-D-alanine -> ADP + H+ + phosphate + Undecaprenyl-diphospho-N-acetylmuramoyl-(N-acetylglucosamine)-L-alanyl-D-glutaminyl-L-lysyl-D-alanyl-D-alanine in the cytosol. glutamine synthetase (uaaAgld) (EC 6.3.1.2), encoded by ERR1203931.contigs.RAST.CDS.1214. MetaNetX MNXR83019.
- Glycerol 3-phosphate + fa6coa,Iso-C16:0 CoA Isohexadecanoyl-CoA <-> 1-hexadecanoyl-sn-glycerol 3-phosphate + CoA in the cytosol. Hexadecanoyl(palmitoyl)-glycerol-3-phosphate O-acyltransferase, encoded by ERR1203931.contigs.RAST.CDS.2937 and ERR1203931.contigs.RAST.CDS.976. MetaNetX MNXR80496.
- D-Glucosamine 1-phosphate <-> D-Glucosamine 6-phosphate in the cytosol. phosphoglucosamine mutase (EC 5.4.2.10), encoded by ERR1203931.contigs.RAST.CDS.1284 or ERR1203931.contigs.RAST.CDS.1209 or ERR1203931.contigs.RAST.CDS.2283. MetaNetX MNXR4183.
- Glycerol 3-phosphate + Stearoyl-CoA (n-C18:0CoA) -> 1-octadecanoyl-sn-glycerol 3-phosphate + CoA in the cytosol. Stearoyl-glycerol-3-phosphate O-acyltransferase, encoded by ERR1203931.contigs.RAST.CDS.2937 and ERR1203931.contigs.RAST.CDS.976. MetaNetX MNXR92341.
- Glycerol 3-phosphate + Tetradecanoyl-CoA (n-C14:0CoA) <-> 1-tetradecanoyl-sn-glycerol 3-phosphate + CoA in the cytosol. Tetradecanoyl-CoA(myristoyl)-glycerol-3-phosphate O-acyltransferase, encoded by ERR1203931.contigs.RAST.CDS.2937 and ERR1203931.contigs.RAST.CDS.976. MetaNetX MNXR28660.
- dTDP-4-dehydro-6-deoxy-alpha-D-glucose(2-) -> dTDP-4-dehydro-6-deoxy-L-mannose(2-) in the cytosol. DTDP-4-Dehydrorhamnose 3, 5-Epimerase (EC 5.1.3.13), encoded by ERR1203931.contigs.RAST.CDS.2164. MetaNetX MNXR74752.
- 24 CDPglycerol + Diglucosyl-1,2 dimyristoylglycerol <-> 24 CMP + 24 H+ + Myristoyllipoteichoic acid (n=24), linked, unsubstituted in the cytosol. myristoyl-lipoteichoic acid synthesis (n=24), linked, unsubstituted (EC 2.7.8.12), encoded by ERR1203931.contigs.RAST.CDS.1226. MetaNetX MNXR28747.
- 24 D-alanine + 24 ATP + Myristoyllipoteichoic acid (n=24), linked, unsubstituted -> 24 AMP + 24 H2O + Myristoyllipoteichoic acid (n=24), linked, D-alanine substituted + 24 Diphosphate in the cytosol. Myristoyl-lipoteichoic acid synthesis n=24 unlinked D-alanine substituted, encoded by ERR1203931.contigs.RAST.CDS.2538. MetaNetX MNXR94336.
- Myristoyllipoteichoic acid (n=24), linked, unsubstituted + 24 UDP-N-acetyl-alpha-D-glucosamine(2-) <-> 24 H+ + Myristoyllipoteichoic acid (n=24), linked, N-acetyl-D-glucosamine + 24 UDP in the cytosol. myristoyl-lipoteichoic acid synthesis (n=24), linked, N-acetylglucosamine substituted (EC 2.7.8.-), encoded by ERR1203931.contigs.RAST.CDS.2169. MetaNetX MNXR67455.
- 24 CDPglycerol + Diglucosyl-1,2 dipalmitoylglycerol <-> 24 CMP + 24 H+ + Palmitoyllipoteichoic acid (n=24), linked, unsubstituted in the cytosol. palmitoyl-lipoteichoic acid synthesis (n=24), linked, unsubstituted (EC 2.7.8.12), encoded by ERR1203931.contigs.RAST.CDS.1226. MetaNetX MNXR28746.
- 24 D-alanine + 24 ATP + Palmitoyllipoteichoic acid (n=24), linked, unsubstituted -> 24 AMP + 24 H2O + Palmitoyllipoteichoic acid (n=24), linked, D-alanine substituted + 24 Diphosphate in the cytosol. Palmitoyl-lipoteichoic acid synthesis n=24 unlinked D-alanine substituted, encoded by ERR1203931.contigs.RAST.CDS.2538. MetaNetX MNXR28773.
- Palmitoyllipoteichoic acid (n=24), linked, unsubstituted + 24 UDP-N-acetyl-alpha-D-glucosamine(2-) <-> 24 H+ + Palmitoyllipoteichoic acid (n=24), linked, N-acetyl-D-glucosamine + 24 UDP in the cytosol. palmitoyl-lipoteichoic acid synthesis (n=24), linked, N-acetylglucosamine substituted (EC 2.7.8.-), encoded by ERR1203931.contigs.RAST.CDS.2169. MetaNetX MNXR67454.
- 24 CDPglycerol + Diglucosyl-1,2 distearoylglycerol <-> 24 CMP + 24 H+ + Stearoyllipoteichoic acid (n=24), linked, unsubstituted in the cytosol. stearoyl-lipoteichoic acid synthesis (n=24), linked, unsubstituted (EC 2.7.8.12), encoded by ERR1203931.contigs.RAST.CDS.1226. MetaNetX MNXR28748.
- 24 D-alanine + 24 ATP + Stearoyllipoteichoic acid (n=24), linked, unsubstituted -> 24 AMP + 24 H2O + 24 Diphosphate + Stearoyllipoteichoic acid (n=24), linked, D-alanine substituted in the cytosol. Stearoyl-lipoteichoic acid synthesis n=24 unlinked D-alanine substituted, encoded by ERR1203931.contigs.RAST.CDS.2538. MetaNetX MNXR28775.
- Stearoyllipoteichoic acid (n=24), linked, unsubstituted + 24 UDP-N-acetyl-alpha-D-glucosamine(2-) <-> 24 H+ + Stearoyllipoteichoic acid (n=24), linked, N-acetyl-D-glucosamine + 24 UDP in the cytosol. stearoyl-lipoteichoic acid synthesis (n=24), linked, N-acetylglucosamine substituted (EC 2.7.8.-), encoded by ERR1203931.contigs.RAST.CDS.2169. MetaNetX MNXR67456.
- 24 CDPglycerol + Diglucosyl-1,2 dianteisopentadecanoylglycerol <-> Anteisopentadecanoyllipoteichoic acid (n=24), linked, unsubstituted + 24 CMP + 24 H+ in the cytosol. anteisopentadecanoyl-lipoteichoic acid synthesis (n=24), linked, unsubstituted (EC 2.7.8.12), encoded by ERR1203931.contigs.RAST.CDS.1226. MetaNetX MNXR28753.
- Anteisopentadecanoyllipoteichoic acid (n=24), linked, unsubstituted + 24 D-alanine + 24 ATP -> Anteisopentadecanoyllipoteichoic acid (n=24), linked, D-alanine substituted + 24 AMP + 24 H2O + 24 Diphosphate in the cytosol. Anteisopentadecanoyl-lipoteichoic acid synthesis n=24 unlinked D-alanine substituted, encoded by ERR1203931.contigs.RAST.CDS.2538. MetaNetX MNXR80543.
- Anteisopentadecanoyllipoteichoic acid (n=24), linked, unsubstituted + 24 UDP-N-acetyl-alpha-D-glucosamine(2-) <-> Anteisopentadecanoyllipoteichoic acid (n=24), linked, N-acetyl-D-glucosamine + 24 H+ + 24 UDP in the cytosol. anteisopentadecanoyl-lipoteichoic acid synthesis (n=24), linked, N-acetylglucosamine substituted (EC 2.7.8.-), encoded by ERR1203931.contigs.RAST.CDS.2169. MetaNetX MNXR67461.
- 24 CDPglycerol + Diglucosyl-1,2 dianteisoheptadecanoylglycerol <-> Anteisoheptadecanoyllipoteichoic acid (n=24), linked, unsubstituted + 24 CMP + 24 H+ in the cytosol. anteisoheptadecanoyl-lipoteichoic acid synthesis (n=24), linked, unsubstituted (EC 2.7.8.12), encoded by ERR1203931.contigs.RAST.CDS.1226. MetaNetX MNXR28750.
- Anteisoheptadecanoyllipoteichoic acid (n=24), linked, unsubstituted + 24 D-alanine + 24 ATP -> Anteisoheptadecanoyllipoteichoic acid (n=24), linked, D-alanine substituted + 24 AMP + 24 H2O + 24 Diphosphate in the cytosol. Anteisoheptadecanoyl-lipoteichoic acid synthesis n=24 unlinked D-alanine substituted, encoded by ERR1203931.contigs.RAST.CDS.2538. MetaNetX MNXR28777.
- Anteisoheptadecanoyllipoteichoic acid (n=24), linked, unsubstituted + 24 UDP-N-acetyl-alpha-D-glucosamine(2-) <-> Anteisoheptadecanoyllipoteichoic acid (n=24), linked, N-acetyl-D-glucosamine + 24 H+ + 24 UDP in the cytosol. anteisoheptadecanoyl-lipoteichoic acid synthesis (n=24), linked, N-acetylglucosamine substituted (EC 2.7.8.-), encoded by ERR1203931.contigs.RAST.CDS.2169. MetaNetX MNXR67458.
- 24 CDPglycerol + Diglucosyl-1,2 diisotetradecanoylglycerol <-> 24 CMP + 24 H+ + Isotetradecanoyllipoteichoic acid (n=24), linked, unsubstituted in the cytosol. isotetradecanoyl-lipoteichoic acid synthesis (n=24), linked, unsubstituted (EC 2.7.8.12), encoded by ERR1203931.contigs.RAST.CDS.1226. MetaNetX MNXR28751.
- 24 D-alanine + 24 ATP + Isotetradecanoyllipoteichoic acid (n=24), linked, unsubstituted -> 24 AMP + 24 H2O + Isotetradecanoyllipoteichoic acid (n=24), linked, D-alanine substituted + 24 Diphosphate in the cytosol. Isotetradecanoyl-lipoteichoic acid synthesis n=24 unlinked D-alanine substituted, encoded by ERR1203931.contigs.RAST.CDS.2538. MetaNetX MNXR28778.
- Isotetradecanoyllipoteichoic acid (n=24), linked, unsubstituted + 24 UDP-N-acetyl-alpha-D-glucosamine(2-) <-> 24 H+ + Isotetradecanoyllipoteichoic acid (n=24), linked, N-acetyl-D-glucosamine + 24 UDP in the cytosol. isotetradecanoyl-lipoteichoic acid synthesis (n=24), linked, N-acetylglucosamine substituted (EC 2.7.8.-), encoded by ERR1203931.contigs.RAST.CDS.2169. MetaNetX MNXR67459.
- 24 CDPglycerol + Diglucosyl-1,2 diisopentadecanoylglycerol <-> 24 CMP + 24 H+ + Isopentadecanoyllipoteichoic acid (n=24), linked, unsubstituted in the cytosol. isopentadecanoyl-lipoteichoic acid synthesis (n=24), linked, unsubstituted (EC 2.7.8.12), encoded by ERR1203931.contigs.RAST.CDS.1226. MetaNetX MNXR28752.
- 24 D-alanine + 24 ATP + Isopentadecanoyllipoteichoic acid (n=24), linked, unsubstituted -> 24 AMP + 24 H2O + Isopentadecanoyllipoteichoic acid (n=24), linked, D-alanine substituted + 24 Diphosphate in the cytosol. Isopentadecanoyl-lipoteichoic acid synthesis n=24 unlinked D-alanine substituted, encoded by ERR1203931.contigs.RAST.CDS.2538. MetaNetX MNXR28779.
- Isopentadecanoyllipoteichoic acid (n=24), linked, unsubstituted + 24 UDP-N-acetyl-alpha-D-glucosamine(2-) <-> 24 H+ + Isopentadecanoyllipoteichoic acid (n=24), linked, N-acetyl-D-glucosamine + 24 UDP in the cytosol. isopentadecanoyl-lipoteichoic acid synthesis (n=24), linked, N-acetylglucosamine substituted (EC 2.7.8.-), encoded by ERR1203931.contigs.RAST.CDS.2169. MetaNetX MNXR67460.
- 24 CDPglycerol + Diglucosyl-1,2 diisohexadecanoylglycerol <-> 24 CMP + 24 H+ + Isohexadecanoyllipoteichoic acid (n=24), linked, unsubstituted in the cytosol. isohexadecanoyl-lipoteichoic acid synthesis (n=24), linked, unsubstituted (EC 2.7.8.12), encoded by ERR1203931.contigs.RAST.CDS.1226. MetaNetX MNXR28754.
- 24 D-alanine + 24 ATP + Isohexadecanoyllipoteichoic acid (n=24), linked, unsubstituted -> 24 AMP + 24 H2O + Isohexadecanoyllipoteichoic acid (n=24), linked, D-alanine substituted + 24 Diphosphate in the cytosol. Isohexadecanoyl-lipoteichoic acid synthesis n=24 unlinked D-alanine substituted, encoded by ERR1203931.contigs.RAST.CDS.2538. MetaNetX MNXR28781.
- Isohexadecanoyllipoteichoic acid (n=24), linked, unsubstituted + 24 UDP-N-acetyl-alpha-D-glucosamine(2-) <-> 24 H+ + Isohexadecanoyllipoteichoic acid (n=24), linked, N-acetyl-D-glucosamine + 24 UDP in the cytosol. isohexadecanoyl-lipoteichoic acid synthesis (n=24), linked, N-acetylglucosamine substituted (EC 2.7.8.-), encoded by ERR1203931.contigs.RAST.CDS.2169. MetaNetX MNXR67462.
- 24 CDPglycerol + Diglucosyl-1,2 diisoheptadecanoylglycerol <-> 24 CMP + 24 H+ + Isoheptadecanoyllipoteichoic acid (n=24), linked, unsubstituted in the cytosol. isoheptadecanoyl-lipoteichoic acid synthesis (n=24), linked, unsubstituted (EC 2.7.8.12), encoded by ERR1203931.contigs.RAST.CDS.1226. MetaNetX MNXR28749.
- 24 D-alanine + 24 ATP + Isoheptadecanoyllipoteichoic acid (n=24), linked, unsubstituted -> 24 AMP + 24 H2O + Isoheptadecanoyllipoteichoic acid (n=24), linked, D-alanine substituted + 24 Diphosphate in the cytosol. Isoheptadecanoyl-lipoteichoic acid synthesis n=24 unlinked D-alanine substituted, encoded by ERR1203931.contigs.RAST.CDS.2538. MetaNetX MNXR28776.
- Isoheptadecanoyllipoteichoic acid (n=24), linked, unsubstituted + 24 UDP-N-acetyl-alpha-D-glucosamine(2-) <-> 24 H+ + Isoheptadecanoyllipoteichoic acid (n=24), linked, N-acetyl-D-glucosamine + 24 UDP in the cytosol. isoheptadecanoyl-lipoteichoic acid synthesis (n=24), linked, N-acetylglucosamine substituted (EC 2.7.8.-), encoded by ERR1203931.contigs.RAST.CDS.2169. MetaNetX MNXR67457.
- H+ + NADPH + UDP-N-acetyl-3-O-(1-carboxyvinyl)-D-glucosamine -> NADP+ + UDP-N-acetylmuramate in the cytosol. UDP-N-acetylenolpyruvoylglucosamine reductase (EC 1.1.1.158), encoded by ERR1203931.contigs.RAST.CDS.2526. MetaNetX MNXR55988.
- L-alanine + ATP + UDP-N-acetylmuramate -> ADP + H+ + phosphate + UDP-N-acetylmuramoyl-L-alanine in the cytosol. UDP-N-acetylmuramoyl-L-alanine synthetase (EC 6.3.2.8), encoded by ERR1203931.contigs.RAST.CDS.2761. MetaNetX MNXR55986.
- ATP + D-Glutamate + UDP-N-acetylmuramoyl-L-alanine -> ADP + H+ + phosphate + UDP-N-acetylmuramoyl-L-alanyl-D-glutamate in the cytosol. UDP-N-acetylmuramoyl-L-alanyl-D-glutamate synthetase (EC 6.3.2.9), encoded by ERR1203931.contigs.RAST.CDS.828. MetaNetX MNXR5205.
- meso-2,6-Diaminoheptanedioate + ATP + UDP-N-acetylmuramoyl-L-alanyl-D-glutamate -> ADP + H+ + phosphate + UDP-N-acetylmuramoyl-L-alanyl-D-gamma-glutamyl-meso-2,6-diaminopimelate in the cytosol. UDP-N-acetylmuramoyl-L-alanyl-D-glutamyl-meso-2,6-diaminopimelate synthetase (EC 6.3.2.13), no gene assigned. MetaNetX MNXR5186.
- D-Alanyl-D-alanine + ATP + UDP-N-acetylmuramoyl-L-alanyl-D-gamma-glutamyl-meso-2,6-diaminopimelate -> ADP + H+ + phosphate + UDP-N-acetylmuramoyl-L-alanyl-D-glutamyl-meso-2,6-diaminopimeloyl-D-alanyl-D-alanine in the cytosol. UDP-N-acetylmuramoyl-L-alanyl-D-glutamyl-meso-2,6-diaminopimeloyl-D-alanyl-D-alanine synthetase (EC 6.3.2.15), no gene assigned. MetaNetX MNXR5251.
- Farnesyl diphosphate + 8 Isopentenyl diphosphate -> 8 Diphosphate + Undecaprenyl diphosphate in the cytosol. Undecaprenyl diphosphate synthase (EC 2.5.1.31), encoded by ERR1203931.contigs.RAST.CDS.2342. MetaNetX MNXR55990.